Phosphatidylglycerol biosynthesis in Helicobacter hepaticus ATCC 51449

Class: Phospholipid metabolism. Proteins placed by automatic annotation (unreviewed entries).

Other members. Genes: pgpA (HH_1584, Q7VFU1)
